L-tryptophan degradation via kynurenine pathway in Sinocyclocheilus rhinocerous

Class: Amino-acid degradation. Proteins placed by automatic annotation (unreviewed entries).

Sub-pathway: L-kynurenine from L-tryptophan
Step 1 of 2: tryptophan 2,3-dioxygenase (EC 1.13.11.11). Genes: LOC107715811 (A0A673GBT6), LOC107723833 (A0A673GFD2), LOC107718213 (A0A673JWJ9)
  L-tryptophan + O2 = N-formyl-L-kynurenine [RHEA:24536]
Step 2 of 2: arylformamidase (EC 3.5.1.9). Genes: afmid (A0A673MKS3)
  N-formyl-L-kynurenine + H2O = L-kynurenine + formate + H(+) [RHEA:13009]
